L-homocysteine biosynthesis in Microbulbifer donghaiensis

Class: Amino-acid biosynthesis. Proteins placed by automatic annotation (unreviewed entries).

Sub-pathway: L-homocysteine from S-adenosyl-L-homocysteine
Step 1 of 1: adenosylhomocysteinase (EC 3.13.2.1). Genes: ahcY (SAMN04487965_2900, A0A1M5FFU8)
  S-adenosyl-L-homocysteine + H2O = L-homocysteine + adenosine [RHEA:21708]
